Coenzyme metabolism > biotin biosynthesis > bifunctional diaminopelargonic acid (DAPA) aminotransferase and dethiobiotin synthetase
Cenchrus purpureus, MapMan bin assignment (PLAZA 5.0)

Identifier: 7.6.2
Parent bin: Coenzyme metabolism > biotin biosynthesis

Genes assigned to this bin (3):
- GWHGAORA012500
- GWHGAORA012518
- GWHGAORA036210
